Menaquinone biosynthesis in Shewanella denitrificans OS217

Class: Quinol/quinone metabolism. Proteins placed by automatic annotation (unreviewed entries).

Sub-pathway: menaquinol from 1,4-dihydroxy-2-naphthoate
Step 1 of 2: 1,4-dihydroxy-2-naphthoate polyprenyltransferase (EC 2.5.1.74). Genes: menA (Sden_1669, Q12NM3)
  an all-trans-polyprenyl diphosphate + 1,4-dihydroxy-2-naphthoate + H(+) = a 2-demethylmenaquinol + CO2 + diphosphate [RHEA:26478]
